MapMan bin: Amino acid metabolism > degradation > cysteine > cysteine desulfhydrase
Species: Medicago truncatula
Database: MapMan bin assignment (PLAZA 5.0)
Identifier: 4.2.6.3
Parent bin: Amino acid metabolism > degradation > cysteine

Genes assigned to this bin (3):
- Medtr1g484920
- Medtr1g086070
- Medtr7g111540
